One subsystem of Gut microbiome atlas model msp_0448, a genome-scale metabolic model of unclassified Lachnospiraceae (metagenomic species pangenome msp_0448): 10 reactions.
The model file names no subsystems; reactions are grouped by the subsystem or pathway that their identifiers have in BiGG, VMH, KEGG or MetaCyc, so a group may be only a fragment of its pathway.

reaction | equation | compartment | EC | gene rule | PMID
UDP-N-acetylmuramoyl-L-alanyl-D-glutamate:L-lysine ligase | ATP + L-Lysine + UDP-N-acetylmuramoyl-L-alanyl-D-glutamate => ADP + Phosphate + H+ + UDP-N-acetylmuramoyl-L-alanyl-D-glutamyl-L-lysine | cytosol | 6.3.2.7 | - | -
UDP-N-acetylmuramoyl-L-alanyl-D-glutamyl-L-lysine:alanyl-D-alanine | ATP + Ala-Ala + UDP-N-acetylmuramoyl-L-alanyl-D-glutamyl-L-lysine => ADP + Phosphate + H+ + UDP-N-acetylmuramoyl-L-alanyl-D-glutamyl-L-lysyl-D-alanyl-D-alanine | cytosol | 6.3.2.10 | - | -
UDP-N-acetylmuramoyl-L-alanyl-D-glutamate:L-lysine ligase | ATP + L-Lysine + UDP-N-acetylmuramoyl-L-alanyl-D-glutamate => ADP + Phosphate + H+ + UDP-N-acetylmuramoyl-L-alanyl-gamma-D-glutamyl-L-lysine | cytosol | 6.3.2.7 | - | -
UDP-N-acetylmuramoyl-L-alanyl-D-glutamyl-L-lysine:alanyl-D-alanine | ATP + Ala-Ala + UDP-N-acetylmuramoyl-L-alanyl-gamma-D-glutamyl-L-lysine => ADP + Phosphate + H+ + UDPMurAc(oyl-L-Ala-D-gamma-Glu-L-Lys-D-Ala-D-Ala) | cytosol | 6.3.2.10 | - | -
UDPMurAc(oyl-L-Ala-D-gamma-Glu-L-Lys-D-Ala-D-Ala):undecaprenyl- | Undecaprenylphosphate + UDPMurAc(oyl-L-Ala-D-gamma-Glu-L-Lys-D-Ala-D-Ala) <=> UMP + MurAc(oyl-L-Ala-D-gamma-Glu-L-Lys-D-Ala-D-Ala)-diphospho- undecaprenol | cytosol | 2.7.8.13 | - | -
UDPMurAc(oyl-L-Ala-D-gamma-Glu-L-Lys-D-Ala-D-Ala):undecaprenyl- | Undecaprenylphosphate + UDP-N-acetylmuramoyl-L-alanyl-D-glutamyl-6-carboxy-L-lysyl-D-alanyl- D-alanine <=> UMP + Undecaprenyl-diphospho-N-acetylmuramoyl-L-alanyl-D-glutamyl-meso-2-6-diaminopimeloyl-D-alanyl-D-alanine | cytosol | 2.7.8.13 | - | -
UDP-N-acetylglucosamine-N-acetylmuramyl-(pentapeptide)pyrophosphoryl-undecaprenol N-acetylglucosamine transferase | UDP-N-acetylglucosamine + Undecaprenyl-diphospho-N-acetylmuramoyl-L-alanyl-D-glutamyl-meso-2-6-diaminopimeloyl-D-alanyl-D-alanine <=> UDP + Undecaprenyl-diphospho-N-acetylmuramoyl--N-acetylglucosamine-L-ala-D-glu-meso-2-6-diaminopimeloyl-D-ala-D-ala | cytosol | 2.4.1.227 | - | -
UDP-N-acetylglucosamine-N-acetylmuramyl-(pentapeptide)pyrophosphoryl-undecaprenol N-acetylglucosamine transferase | UDP-N-acetylglucosamine + MurAc(oyl-L-Ala-D-gamma-Glu-L-Lys-D-Ala-D-Ala)-diphospho- undecaprenol <=> UDP + Undecaprenyl-diphospho-N-acetylmuramoyl-(N-acetylglucosamine)-L-alanyl-gamma-D-glutamyl-L-lysyl-D-alanyl-D-alanine | cytosol | 2.4.1.227 | - | -
Undecaprenyl-diphospho-N-acetylmuramoyl-(N-acetylglucosamine)- | ATP + NH3 + Undecaprenyl-diphospho-N-acetylmuramoyl-(N-acetylglucosamine)-L-alanyl-gamma-D-glutamyl-L-lysyl-D-alanyl-D-alanine => ADP + Phosphate + H+ + Undecaprenyl-diphospho-N-acetylmuramoyl-(N-acetylglucosamine)-L-alanyl-D-isoglutaminyl-L-lysyl-D-alanyl-D-alanine | cytosol | 6.3.1.2 | - | -
Undecaprenyl-diphosphate phosphohydrolase | H2O + Bactoprenyl diphosphate => Phosphate + H+ + Undecaprenylphosphate | cytosol | 3.6.1.27 | - | -

Subsystem: Peptidoglycan biosynthesis